# cell wall > precursor synthesis > UGD

Organism: Eucalyptus grandis
Source: MapMan bin assignment (MapMan 3, Phytozome 201)

Genes assigned to this bin (2):
- LOC104425998 (UDP-glucose 6-dehydrogenase 1)
- LOC104422018 (UDP-glucose 6-dehydrogenase 1)

Identifier: 10.1.4
Parent bin: cell wall > precursor synthesis
